Molybdopterin biosynthesis in Cellvibrio mixtus

Class: Cofactor biosynthesis. Proteins placed by automatic annotation (unreviewed entries).

Member: molybdopterin synthase (EC 2.8.1.12). Genes: CBP51_16670 (A0A266Q595)
  2 [molybdopterin-synthase sulfur-carrier protein]-C-terminal-Gly-aminoethanethioate + cyclic pyranopterin phosphate + H2O = molybdopterin + 2 [molybdopterin-synthase sulfur-carrier protein]-C-terminal Gly-Gly + 2 H(+) [RHEA:26333]
Member: molybdopterin molybdotransferase (EC 2.10.1.1). Genes: CBP51_01440 (A0A266Q782)
  adenylyl-molybdopterin + molybdate = Mo-molybdopterin + AMP + H(+) [RHEA:35047]
Member: GTP 3',8-cyclase (EC 4.1.99.22). Genes: moaA (CBP51_09280, A0A266QBI2)
  GTP + AH2 + S-adenosyl-L-methionine = (8S)-3',8-cyclo-7,8-dihydroguanosine 5'-triphosphate + 5'-deoxyadenosine + L-methionine + A + H(+) [RHEA:49576]
Member: cyclic pyranopterin monophosphate synthase (EC 4.6.1.17). Genes: moaC (CBP51_16660, A0A266Q4J0)
  (8S)-3',8-cyclo-7,8-dihydroguanosine 5'-triphosphate = cyclic pyranopterin phosphate + diphosphate [RHEA:49580]
Other members. Genes: CBP51_16665 (A0A266Q4M0), CBP51_09285 (A0A266QCU1)
